# Photosynthesis > photophosphorylation > Cytb6/f to PS-I electron carriers

Organism: Phyllostachys edulis
Source: MapMan bin assignment (PLAZA 5.0)

Photosynthesis > photophosphorylation > Cytb6/f to PS-I electron carriers > plastocyanin copper-protein (PetE) (2):
PH02Gene20101, PH02Gene36631

Photosynthesis > photophosphorylation > Cytb6/f to PS-I electron carriers > cytochrome hemoprotein (Cytc6a) (1):
- PH02Gene45219

Identifier: 1.1.3
Parent bin: Photosynthesis > photophosphorylation
Child terms with annotated genes: Photosynthesis > photophosphorylation > Cytb6/f to PS-I electron carriers > plastocyanin copper-protein (PetE) (2); Photosynthesis > photophosphorylation > Cytb6/f to PS-I electron carriers > cytochrome hemoprotein (Cytc6a) (1)
